MapMan bin: Amino acid metabolism > biosynthesis > glutamate family > glutamate-derived amino acids > proline > alternative pathway
Species: Capsicum annuum
Database: MapMan bin assignment (PLAZA 5.0)
Identifier: 4.1.1.1.4.2
Parent bin: Amino acid metabolism > biosynthesis > glutamate family > glutamate-derived amino acids > proline
Child terms with annotated genes: Amino acid metabolism > biosynthesis > glutamate family > glutamate-derived amino acids > proline > alternative pathway > ornithine aminotransferase (1)

Amino acid metabolism > biosynthesis > glutamate family > glutamate-derived amino acids > proline > alternative pathway > ornithine aminotransferase (1):
- CAN.G42.14
